# Cytoskeleton organisation > microfilament network > actin polymerisation > SCAR/WAVE ARP2/3-activating complex > component BRK1

Organism: Populus trichocarpa
Source: MapMan bin assignment (PLAZA 5.0)

Genes assigned to this bin (1):
- LOC112324135 (protein BRICK 1)

Identifier: 20.2.2.2.3
Parent bin: Cytoskeleton organisation > microfilament network > actin polymerisation > SCAR/WAVE ARP2/3-activating complex
